Organism: Davidia involucrata
Source: MapMan bin assignment (PLAZA 5.0)

Genes assigned to this bin (3):
- Dinv37657
- Dinv37658
- Dinv38955

MapMan bin: Protein biosynthesis > ribosome biogenesis > rRNA biosynthesis > ITS1 rRNA removal > pre-rRNA processing endonuclease (NOB1)
Identifier: 17.1.1.8.3
Parent bin: Protein biosynthesis > ribosome biogenesis > rRNA biosynthesis > ITS1 rRNA removal
